A KEGG organism pathway
Organism: Lysobacter gummosus (Prokaryotes > Bacteria > other Gammaproteobacteria > Lysobacter)
Projected from a reference pathway through KEGG orthologs, so not all of it need apply to this organism.

[Reaction sequence 1 (genes listed for only part of it)]
1. Acetyl-CoA <=> Acetoacetyl-CoA. 2 Acetyl-CoA <=> CoA + Acetoacetyl-CoA (R00238, EC 2.3.1.9). Catalysed by acetyl-CoA C-acetyltransferase: LG3211_0328, LG3211_2036.
2. Acetoacetyl-CoA + Acetyl-CoA => (S)-3-Hydroxy-3-methylglutaryl-CoA. Reaction R01978. No gene is listed for this step.
3. (S)-3-Hydroxy-3-methylglutaryl-CoA => Acetoacetate + Acetyl-CoA. (S)-3-Hydroxy-3-methylglutaryl-CoA <=> Acetyl-CoA + Acetoacetate (R01360, EC 4.1.3.4). Catalysed by hydroxymethylglutaryl-CoA lyase: hmgCL (LG3211_2016).
4. Acetoacetate <=> (R)-3-Hydroxybutanoate. (R)-3-Hydroxybutanoate + NAD+ <=> Acetoacetate + NADH + H+ (R01361, EC 1.1.1.30). Catalysed by 3-hydroxybutyrate dehydrogenase: LG3211_1306.
5. From the product of step 3: Acetoacetate => Acetone. Reaction R01366. No gene is listed for this step.

[Further reactions]
- Acetoacetate <=> Acetoacetyl-CoA. Succinyl-CoA + Acetoacetate <=> Succinate + Acetoacetyl-CoA (R00410, EC 2.8.3.5). Catalysed by 3-oxoacid CoA-transferase subunit A: LG3211_4162; 3-oxoacid CoA-transferase subunit B: LG3211_4161.
- Succinate <=> Fumarate. Quinone + Succinate <=> Hydroquinone + Fumarate (R02164, EC 1.3.5.1). Catalysed by succinate dehydrogenase flavoprotein subunit: sdhA (LG3211_3053); succinate dehydrogenase iron-sulfur subunit: LG3211_3052; succinate dehydrogenase cytochrome b subunit: sdhC (LG3211_3055); succinate dehydrogenase membrane anchor subunit: sdhD (LG3211_3054).
- Pyruvate => (S)-2-Acetolactate. (S)-2-Acetolactate + CO2 <=> 2 Pyruvate (R00226, EC 2.2.1.6). Catalysed by acetolactate synthase I/II/III large subunit: ilvB (LG3211_0874), LG3211_1780; acetolactate synthase II small subunit: LG3211_0873.
- Crotonoyl-CoA => Butanoyl-CoA. Butanoyl-CoA + NAD+ <=> Crotonoyl-CoA + NADH + H+ (R01171, EC 1.3.1.44). Catalysed by enoyl-[acyl-carrier protein] reductase / trans-2-enoyl-CoA reductase (NAD+): LG3211_4444.
- Crotonoyl-CoA <=> (S)-3-Hydroxybutanoyl-CoA. (S)-3-Hydroxybutanoyl-CoA <=> Crotonoyl-CoA + H2O (R03026, EC 4.2.1.150, 4.2.1.17). Catalysed by short-chain-enoyl-CoA hydratase: LG3211_3276; 3-hydroxyacyl-CoA dehydrogenase / enoyl-CoA hydratase / 3-hydroxybutyryl-CoA epimerase: LG3211_1745.
- (S)-3-Hydroxybutanoyl-CoA <=> Acetoacetyl-CoA. (S)-3-Hydroxybutanoyl-CoA + NAD+ <=> Acetoacetyl-CoA + NADH + H+ (R01975, EC 1.1.1.35). Catalysed by 3-hydroxyacyl-CoA dehydrogenase / enoyl-CoA hydratase / 3-hydroxybutyryl-CoA epimerase: LG3211_1745; 3-hydroxyacyl-CoA dehydrogenase: LG3211_2899.
- (S)-3-Hydroxybutanoyl-CoA <=> (R)-3-Hydroxybutanoyl-CoA (R03276, EC 5.1.2.3). Catalysed by 3-hydroxyacyl-CoA dehydrogenase / enoyl-CoA hydratase / 3-hydroxybutyryl-CoA epimerase: LG3211_1745.
- (R)-3-Hydroxybutanoyl-CoA <=> Acetoacetyl-CoA. (R)-3-Hydroxybutanoyl-CoA + NADP+ <=> Acetoacetyl-CoA + NADPH + H+ (R01977, EC 1.1.1.36). Catalysed by acetoacetyl-CoA reductase: phbB (LG3211_0583), phbB (LG3211_1861), phbB (LG3211_1863).
- (R)-3-Hydroxybutanoyl-CoA <=> Poly-beta-hydroxybutyrate. n (R)-3-Hydroxybutanoyl-CoA <=> Poly-beta-hydroxybutyrate + n CoA (R04254, EC 2.3.1.304). Catalysed by poly[(R)-3-hydroxyalkanoate] polymerase subunit PhaC: phaC (LG3211_2847); poly[(R)-3-hydroxyalkanoate] polymerase subunit PhaE: phaE (LG3211_2848).
- Poly-beta-hydroxybutyrate <=> (R)-3-((R)-3-Hydroxybutanoyloxy)butanoate. Poly-beta-hydroxybutyrate + H2O <=> Poly[(R)-3-hydroxybutanoate]x + (R)-3-((R)-3-Hydroxybutanoyloxy)butanoate (R05118, EC 3.1.1.75). Catalysed by poly(3-hydroxybutyrate) depolymerase: phaZ (LG3211_1467).
- (R)-3-((R)-3-Hydroxybutanoyloxy)butanoate <=> (R)-3-Hydroxybutanoate. (R)-3-((R)-3-Hydroxybutanoyloxy)butanoate + H2O <=> 2 (R)-3-Hydroxybutanoate (R00048, EC 3.1.1.22). Catalysed by hydroxybutyrate-dimer hydrolase: LG3211_2850.

Name of this pathway: Butanoate metabolism - Lysobacter gummosus
KEGG pathway lgu00650
Class: Metabolism > Carbohydrate metabolism
